Pathway: beta-Alanine metabolism - Desulfurococcus mucosus
KEGG pathway dmu00410
Organism: Desulfurococcus mucosus (Prokaryotes > Archaea > Thermoproteota > Desulfurococcus)
Genes are placed on KEGG's reference pathway by orthology. The organism may not use every step.
Only part of this genome's gene assignments is listed here.
Class: Metabolism > Metabolism of other amino acids

[Reactions]
- beta-Alanine <=> 3-Oxopropanoate. beta-Alanine + 2-Oxoglutarate <=> 3-Oxopropanoate + L-Glutamate (R00908, EC 2.6.1.19). Catalysed by 4-aminobutyrate aminotransferase: Desmu_0005, Desmu_0304, Desmu_0541.
- beta-Alanine => D-4'-Phosphopantothenate. ATP + (R)-4-Phosphopantoate + beta-Alanine <=> AMP + Diphosphate + D-4'-Phosphopantothenate (R09379, EC 6.3.2.36). Catalysed by 4-phosphopantoate---beta-alanine ligase: Desmu_0743.
- L-Aspartate => beta-Alanine. L-Aspartate <=> beta-Alanine + CO2 (R00489, EC 4.1.1.11). Catalysed by tyrosine decarboxylase / aspartate 1-decarboxylase: Desmu_0192.
